L-methionine salvage cycle II (plants)

Organism: Mimulus guttatus
Source: MguttatusCyc enzyme list, placed on PMN pathways by enzyme name (computationally predicted pathway/genome database)

Steps:
[S-adenosyl-L-methionine biosynthesis]
1. ATP + L-methionine + H2O => S-adenosyl-L-methionine + phosphate + diphosphate (EC 2.5.1.6; S-ADENMETSYN-RXN)
   enzyme: methionine adenosyltransferase, encoded by Migut.L01709, Migut.B00863, Migut.J00647, Migut.N02568
2. S-adenosyl-L-methionine => H+ + S-methyl-5'-thioadenosine + 1-aminocyclopropane-1-carboxylate (EC 4.4.1.14; 4.4.1.14-RXN)
   enzyme: 1-aminocyclopropane-1-carboxylate synthase, encoded by Migut.L00433, Migut.K00579, Migut.B01795, Migut.A00722, Migut.A00723, Migut.E01014, Migut.J00443, Migut.H00318, Migut.N02804, Migut.F00421
[S-methyl-5'-thioadenosine degradation I]
3. S-methyl-5'-thioadenosine + H2O => 5-(methylsulfanyl)-D-ribose + adenine (EC 3.2.2.9, 3.2.2.16; METHYLTHIOADENOSINE-NUCLEOSIDASE-RXN)
   enzyme: 5'-methylthioadenosine nucleosidase, encoded by Migut.I00211
4. ATP + 5-(methylsulfanyl)-D-ribose => H+ + ADP + S-methyl-5-thio-α-D-ribose 1-phosphate (EC 2.7.1.100; 5-METHYLTHIORIBOSE-KINASE-RXN)
   enzyme: MTR kinase, encoded by Migut.N01162
[S-methyl-5-thio-α-D-ribose 1-phosphate degradation I]
5. S-methyl-5-thio-α-D-ribose 1-phosphate => 5-(methylsulfanyl)-ribulose 1-phosphate (EC 5.3.1.23; 5.3.1.23-RXN)
   enzyme: 5-methylthioribose-1-phosphate isomerase, encoded by Migut.L01574
6. 5-(methylsulfanyl)-ribulose 1-phosphate => 5-(methylsulfanyl)-2,3-dioxopentyl 1-phosphate + H2O (EC 4.2.1.109; R145-RXN)
   enzyme: methylthioribulose-1-phosphate dehydratase, encoded by Migut.M00798
7. 5-(methylsulfanyl)-2,3-dioxopentyl 1-phosphate => H+ + 2-hydroxy-5-(methylsulfanyl)-3-oxopent-1-enyl 1-phosphate (EC 5.3.2.5; R82-RXN)
   no enzyme is linked to this step in the database
8. 2-hydroxy-5-(methylsulfanyl)-3-oxopent-1-enyl 1-phosphate + H2O => 1,2-dihydroxy-5-(methylsulfanyl)pent-1-en-3-one + phosphate (EC 3.1.3.87; R83-RXN)
   no enzyme is linked to this step in the database
9. 1,2-dihydroxy-5-(methylsulfanyl)pent-1-en-3-one + dioxygen => H+ + 4-(methylsulfanyl)-2-oxobutanoate + formate (EC 1.13.11.54; R147-RXN)
   enzyme: 1,2-dihydroxy-5-(methylthio)pent-1-en-3-one:oxygen oxidoreductase (formate-forming), encoded by Migut.G00381, Migut.G00382
10. 2-oxoglutaramate + L-methionine <=> L-glutamine + 4-(methylsulfanyl)-2-oxobutanoate (EC 2.6.1; RXN-15650)
   enzyme: 2-oxo-4-methylthiobutanoate-glutamine aminotransferase, encoded by Migut.D00106, Migut.N03297
11. 2-oxoglutaramate + H2O => 2-oxoglutarate + ammonium (EC 3.5.1.3, 3.5.1.111; RXN-13072)
   enzyme: 2-oxoglutaramate amidase, encoded by Migut.E01575

Genes (23): Migut.L01709, Migut.B00863, Migut.J00647, Migut.N02568, Migut.L00433, Migut.K00579, Migut.B01795, Migut.A00722, Migut.A00723, Migut.E01014, Migut.J00443, Migut.H00318, Migut.N02804, Migut.F00421, Migut.I00211, Migut.N01162, Migut.L01574, Migut.M00798, Migut.G00381, Migut.G00382, Migut.D00106, Migut.N03297, Migut.E01575

Identifier: PWY-7270
Synonyms: 5'-methylthioadenosine cycle; superpathway of L-methionine recycling (plants); MTA cycle; Yang cycle
Pathway class: L-methionine Salvage
Sub-pathways: S-methyl-5-thio-α-D-ribose 1-phosphate degradation I; S-methyl-5'-thioadenosine degradation I; S-adenosyl-L-methionine biosynthesis
Linked pathways: S-adenosyl-L-methionine -> spermidine biosynthesis I -> spermine biosynthesis; 1-aminocyclopropane-1-carboxylate -> ethylene biosynthesis I (plants)
Evidence in the reference record: experimental
References: PMID 19946895, 20345605

Summary (from the reference record of this pathway):
The biosynthesis of several important metabolites involves the consumption of L-methionine through the utilization of S-adenosyl-L-methionine (SAM), in a reaction that releases S-methyl-5'-thioadenosine (MTA). These metabilites include polyamines (see spermine biosynthesis, spermidine biosynthesis I and aminopropylcadaverine biosynthesis), ethene (see ethylene biosynthesis I (plants)), and bacterial auto-inducers (see autoinducer AI-1 biosynthesis). S-methyl-5'-thioadenosine is a strong inhibitor of polyamine biosynthesis and transmethylation reactions, and its concentration is tightly regulated through the methionine salvage cycle, where MTA is recycled through a series of reactions back to L-methionine. The methionine salvage pathway, also called the Yang cycle, is present with some variations in all types of organisms [PMID 19946895] (Escherichia coli is a notorious exception). It has been partially characterized from a number of organisms, including bacteria [PMID 8227039, 7852397, 8694776, 9880484, 11371200], plants, yeast [PMID 3906034], protozoal parasites [PMID 8585735, 11443076] and rat [PMID 7007366, 7068632, 7852397]. The pathway was best studied in the Gram-negative bacterium Klebsiella pneumoniae. While most of the pathway is conserved among all organisms, several variants exist that differ in the initial steps of the pathway, between S-methyl-5'-thioadenosine (MTA) and 5-methylthioribulose 1-phosphate (MTRP). These variants, describing bacteria and plants, higher eukaryotes, and protozoa, are described by several pathways under S-methyl-5'-thioadenosine Degradation. This metabolic differences in the early steps of the methionine salvage pathway are being exploited for developing new drugs targeted against pathogenic microorganisms [PMID 2854458, 2153115, 1929327]. Several variants of the methionine salvage cycle are available in MetaCyc. The pathway shown here operates in plants and includes a reaction leading to ethene biosynthesis. About This Pathway The pathway shown here depicts the formation of MTA by the production of ethene, although MTA is also formed during the biosynthesis of other compounds, such polyamines (as described in L-methionine salvage cycle I (bacteria and plants)) and phytosiderophores (as described in 2'-deoxymugineic acid phytosiderophore biosynthesis). The pathway was discovered in plants by Baur and Yang while studying ethylene biosynthesis in apple fruit tissue. They noticed that although initial methionine quantities were only sufficient for the production of ethylene for a few hours, ethylene was being produced for months. Since no volatile sulfur was detected, they had concluded that the methionine pool had to be replenished during ethylene production. Indeed, the pathway plays an important role in plants by preventing the depletion of methionine pools during times of ethylene production. When 1-aminocyclopropane-1-carboxylate is siphoned off to produce ethylene, the methylthio group of S-methyl-5'-thioadenosine (MTA) is recycled to methionine via this pathway. Unlike in higher eukaryotes, where the recycling of MTA to methionine starts with phosphorolytic cleavage by EC 2.4.2.28, S-methyl-5′-thioadenosine phosphorylase to yield S-methyl-5-thio-α-D-ribose 1-phosphate, in most bacteria and plants this conversion is achieved by the action of two enzymes - EC 3.2.2.16, methylthioadenosine nucleosidase and EC 2.7.1.100, S-methyl-5-thioribose kinase, via the intermediate S-methyl-5-thio-D-ribose [PMID 8694776, 10574451] (see S-methyl-5'-thioadenosine degradation I). Once S-methyl-5-thio-α-D-ribose 1-phosphate is formed, it is recycled back to L-methionine in 6 steps, comprising an isomerase, a dehydratase, an enolase, a phosphatase, an oxygenase, and a transaminase. The last enzyme, a glutamine-dependent transaminase, produces the byproduct 2-oxoglutaramate, which is believed to be toxic. Thus an additional enzyme, an ω-amidase that converts the latter to 2-oxoglutarate, is also considered a part of the pathway [PMID 24837359]. A note about EC 1.13.11.54, acireductone dioxygenase [iron(II)-requiring] The reaction catalyzed by EC 1.13.11.54, acireductone dioxygenase [iron(II)-requiring], can occur non-enzymatically in the presence of air. It is yet unknown whether the non-enzymatic reaction occurs in vivo [PMID 7852397]. If the enzyme that usually catalyzes this reaction binds a Ni2+ instead of Fe2+, it catalyzes a different reaction (EC 1.13.11.53, acireductone dioxygenase (Ni2+-requiring)), forming a shunt of the methionine salvage pathway (see 3-methylthiopropanoate biosynthesis) [PMID 7852397, 9880484, 11371200]. While the purpose of this shunt is yet unknown, it has been suggested that it may provide a mechanism for regulating L-methionine levels in vivo [PMID 11371200].
